One subsystem of Path2Models BMID000000140616, a genome-scale metabolic model of Sulfobacillus acidophilus (strain ATCC 700253 / DSM 10332 / NAL): 8 reactions and 13 genes.
The model assigns no subsystems; reactions are grouped by the KEGG pathway of their KEGG reaction, so a group may be only a fragment of its pathway. Arrows are two-way because the pipeline did not curate directions.

- H(+) + beta-D-glucose 6-phosphate(2-) + ADP ⇌ ATP + D-glucopyranose in the intracellular. ATP:D-glucose 6-phosphotransferase (EC 2.7.1.1, 2.7.1.2), encoded by Sulac_2210 or Sulac_2595.
- H(+) + dTDP-4-dehydro-6-deoxy-L-mannose(2-) + NADPH ⇌ NADP(+) + dTDP-6-deoxy-beta-L-mannose in the intracellular. dTDP-6-deoxy-L-talose:NADP+ 4-oxidoreductase (EC 1.1.1.133, 1.1.1.134), encoded by Sulac_3288 or MetaCyc_GHYT_3346_MONOMER.
- dTDP-4-dehydro-6-deoxy-L-mannose(2-) ⇌ dTDP-4-dehydro-6-deoxy-alpha-D-glucose in the intracellular. dTDP-4-dehydro-6-deoxy-D-glucose 3,5-epimerase (EC 5.1.3.13), encoded by Sulac_1528 or MetaCyc_GHYT_1576_MONOMER.
- H2O + dTDP-4-dehydro-6-deoxy-alpha-D-glucose ⇌ dTDP-alpha-D-glucose in the intracellular. dTDPglucose 4,6-hydro-lyase (EC 4.2.1.46), encoded by Sulac_1529 or MetaCyc_GHYT_1577_MONOMER.
- H(+) + diphosphate(3-) + dTDP-alpha-D-glucose ⇌ H(+) + dTTP(3-) + alpha-D-glucose 1-phosphate(2-) in the intracellular. dTTP:alpha-D-glucose-1-phosphate thymidylyltransferase (EC 2.7.7.24, 2.7.7.33), encoded by Sulac_1527 or MetaCyc_GHYT_1575_MONOMER.
- beta-D-glucose 6-phosphate(2-) ⇌ alpha-D-glucose 1-phosphate(2-) in the intracellular. alpha-D-Glucose 1-phosphate 1,6-phosphomutase (EC 5.4.2.2, 5.4.2.5), encoded by Sulac_2873.
- beta-D-glucose 6-phosphate(2-) ⇌ 1D-myo-inositol 3-phosphate(2-) in the intracellular. 1D-myo-inositol-3-phosphate lyase (isomerizing) (EC 5.5.1.4), no gene assigned.
- H2O + 1D-myo-inositol 3-phosphate(2-) ⇌ myo-inositol + phosphate in the intracellular. 1D-myo-Inositol 3-phosphate phosphohydrolase (EC 3.1.3.25), encoded by Sulac_0013 or MetaCyc_GHYT_16_MONOMER.

Subsystem: Streptomycin biosynthesis